# Wnt signaling pathway - Daphnia pulex (common water flea)
KEGG pathway dpx04310
Organism: Daphnia pulex (common water flea) (Eukaryotes > Animals > other Arthropods > Crustaceans)
The steps and any description are KEGG's general ones. This genome's genes are matched to them by orthology.
Class: Environmental Information Processing > Signal transduction

Wnt proteins are secreted morphogens that are required for basic developmental processes, such as cell-fate specification, progenitor-cell proliferation and the control of asymmetric cell division, in many different species and organs. There are at least three different Wnt pathways: the canonical pathway, the planar cell polarity (PCP) pathway and the Wnt/Ca2+ pathway. In the canonical Wnt pathway, the major effect of Wnt ligand binding to its receptor is the stabilization of cytoplasmic beta-catenin through inhibition of the bea-catenin degradation complex. Beta-catenin is then free to enter the nucleus and activate Wnt-regulated genes through its interaction with TCF (T-cell factor) family transcription factors and concomitant recruitment of coactivators. Planar cell polarity (PCP) signaling leads to the activation of the small GTPases RHOA (RAS homologue gene-family member A) and RAC1, which activate the stress kinase JNK (Jun N-terminal kinase) and ROCK (RHO-associated coiled-coil-containing protein kinase 1) and leads to remodelling of the cytoskeleton and changes in cell adhesion and motility. WNT-Ca2+ signalling is mediated through G proteins and phospholipases and leads to transient increases in cytoplasmic free calcium that subsequently activate the kinase PKC (protein kinase C) and CAMKII (calcium calmodulin mediated kinase II) and the phosphatase calcineurin.

## Interactions and regulation (reference wiring, genes placed by orthology)
DAPPUDRAFT_303185 [PORCN] activates WNT2 group (WNT2, WNTX, WNT4, WNT5, WNT6, WNT7, WNT8.2, WNT9, WNT10, WNTY, WNT16, WNT1).
WNT2 group activates FZ2.2/FZ1.2 and DAPPUDRAFT_263601 [LRP5_6]/DAPPUDRAFT_310287 [LRP5_6].
DAPPUDRAFT_263601 [LRP5_6]/DAPPUDRAFT_310287 [LRP5_6] binds FZ2.2/FZ1.2.
FZ2.2/FZ1.2 acts indirectly on DSH1.
DSH1 inhibits GSK-3B.
DSH1 binds DAPPUDRAFT_223674 [CSNK2A]/DAPPUDRAFT_305830 [CSNK2B].
GSK-3B inhibits ARM by phosphorylation.
DAPPUDRAFT_57291 [NOTUM] inhibits WNT2 group.
DAPPUDRAFT_58766 [FRZB]/DAPPUDRAFT_300066 [SFRP5] inhibits WNT2 group and FZ2.2/FZ1.2.
DAPPUDRAFT_229422 [PKA]/DAPPUDRAFT_319998 [PKA] binds PSN.
DAPPUDRAFT_229422 [PKA]/DAPPUDRAFT_319998 [PKA] inhibits GSK-3B.
DAPPUDRAFT_229422 [PKA]/DAPPUDRAFT_319998 [PKA] phosphorylates ARM.
PSN activates ARM.
DAPPUDRAFT_301140 [CSNK1A] binds DAPPUDRAFT_301655 [AXIN1] and ARM.
DAPPUDRAFT_301655 [AXIN1] binds DAPPUDRAFT_232195 [CSNK1E], DSH1, GSK-3B and ARM.
DAPPUDRAFT_321848 [LZTS2] inhibits ARM.
DAPPUDRAFT_301643 [MAP3K7] phosphorylates DAPPUDRAFT_209828 [NLK].
SIR2 inhibits ARM.
DAPPUDRAFT_308835 [RUVBL1] binds ARM.
DAPPUDRAFT_116992 [WIF1]/DAPPUDRAFT_321251 [WIF1] inhibits WNT2 group.
DAPPUDRAFT_11621 [APCDD1] inhibits WNT2 group and DAPPUDRAFT_263601 [LRP5_6]/DAPPUDRAFT_310287 [LRP5_6].
DAPPUDRAFT_304089 [SIAH1] binds DAPPUDRAFT_195553 [CACYBP] and ARM.
DAPPUDRAFT_302263 [FBXW1_11] ubiquitinates ARM.
DAPPUDRAFT_303500 [CUL1] binds DAPPUDRAFT_40730 [RBX1] group (DAPPUDRAFT_40730 [RBX1], DAPPUDRAFT_60651 [RBX1], DAPPUDRAFT_65504 [RBX1], DAPPUDRAFT_65506 [RBX1], DAPPUDRAFT_65509 [RBX1]).
DAPPUDRAFT_301996 [RHOA]/DAPPUDRAFT_329851 [RHOA] acts indirectly on DAPPUDRAFT_127867 [JNK]/DAPPUDRAFT_187828 [JNK].
DAPPUDRAFT_301996 [RHOA]/DAPPUDRAFT_329851 [RHOA] dissociates from DAPPUDRAFT_306800 [DAAM].
DAPPUDRAFT_306800 [DAAM] binds DSH1.
DSH1 acts indirectly on DAPPUDRAFT_299952 [RAC1] group (DAPPUDRAFT_299952 [RAC1], DAPPUDRAFT_303838 [RAC1], DAPPUDRAFT_307551 [RAC1], DAPPUDRAFT_318272 [RAC1], DAPPUDRAFT_318274 [RAC1], DAPPUDRAFT_58641 [RAC1]).
DSH1 binds DAPPUDRAFT_52448 [VANGL] and DAPPUDRAFT_21094 [PRICKLE].
DAPPUDRAFT_21094 [PRICKLE] binds DAPPUDRAFT_52448 [VANGL].
DAPPUDRAFT_299952 [RAC1] group activates DAPPUDRAFT_127867 [JNK]/DAPPUDRAFT_187828 [JNK].
DAPPUDRAFT_114452 [TBL1] group (DAPPUDRAFT_114452 [TBL1], DAPPUDRAFT_224492 [TBL1], DAPPUDRAFT_308939 [TBL1], DAPPUDRAFT_309118 [TBL1], DAPPUDRAFT_313796 [TBL1], DAPPUDRAFT_314015 [TBL1], DAPPUDRAFT_314020 [TBL1], DAPPUDRAFT_314029 [TBL1], DAPPUDRAFT_314205 [TBL1], DAPPUDRAFT_314958 [TBL1], DAPPUDRAFT_318153 [TBL1], DAPPUDRAFT_320611 [TBL1], DAPPUDRAFT_98992 [TBL1], DAPPUDRAFT_99711 [TBL1]) ubiquitinates ARM.
WNTY activates FZ2.2/FZ1.2.
FZ2.2/FZ1.2 binds DAPPUDRAFT_10825 [ROR1]/DAPPUDRAFT_301267 [ROR1] and DAPPUDRAFT_307904 [RYK].
WNT5 activates FZ2.2/FZ1.2.
FZ2.2/FZ1.2 acts indirectly on Plcb2/Plcb1.
Plcb2/Plcb1 is linked to DAPPUDRAFT_198415 [CAMK2], DAPPUDRAFT_312053 [PPP3C]/DAPPUDRAFT_62512 [PPP3C]/DAPPUDRAFT_306765 [PPP3R] and DAPPUDRAFT_326383 [PRKCA] via Calcium cation.

## Genes
DAPPUDRAFT_303185: hypothetical protein [K00181; EC 2.3.1.250]
WNT1 (DAPPUDRAFT_290640): putative secreted signaling factor WNT1 [K03209]
WNT2 (DAPPUDRAFT_43478): putative secreted signaling protein WNT2 [K00182]
WNTX (DAPPUDRAFT_290648): secreted signaling factor WNT4-like protein [K00408]
WNT4 (DAPPUDRAFT_59164): putative secreted signaling factor WNT4 [K00408]
WNT5 (DAPPUDRAFT_64675): putative secreted signaling factor WNT5 [K00444]
WNT6 (DAPPUDRAFT_290641): putative secreted signaling factor WNT6 [K00445]
WNT7 (DAPPUDRAFT_64642): putative secreted signaling factor WNT7 [K00572]
WNT8.2 (DAPPUDRAFT_347557): secreted signaling factor WNT8 protein variant 2 [K00714]
WNT9 (DAPPUDRAFT_290643): putative secreted signaling factor WNT9 [K01064]
WNT10 (DAPPUDRAFT_290646): putative secreted signaling factor WNT10 [K01357]
WNTY (DAPPUDRAFT_290647): secreted signaling protein-like protein WNT4 [K01384]
WNT16 (DAPPUDRAFT_48424): putative secreted signaling factor WNT16 [K01558]
DAPPUDRAFT_57291: hypothetical protein [K19882; EC 3.1.1.98]
DAPPUDRAFT_116992: hypothetical protein [K01691]
DAPPUDRAFT_321251: hypothetical protein [K01691]
DAPPUDRAFT_58766: hypothetical protein [K25481]
DAPPUDRAFT_300066: hypothetical protein [K02222]
LGR2 (DAPPUDRAFT_45411): hypothetical protein [K08399]
FZ1.2 (DAPPUDRAFT_346805): Wnt-receptor frizzled-like protein variant 1 [K02432]
FZ2.2 (DAPPUDRAFT_347539): Wnt-receptor frizzled protein variant 2 [K02375]
DAPPUDRAFT_263601: hypothetical protein [K03068]
DAPPUDRAFT_310287: hypothetical protein [K03068]
DAPPUDRAFT_11621: hypothetical protein [K25812]
DAPPUDRAFT_232195: hypothetical protein [K08960; EC 2.7.11.1]
DSH1 (DAPPUDRAFT_346802): dishevelled-like protein [K02353]
DAPPUDRAFT_223674: hypothetical protein [K03097; EC 2.7.11.1]
DAPPUDRAFT_305830: hypothetical protein [K03115]
GSK-3B (DAPPUDRAFT_299658): glycogen synthase kinase 3 beta [K03083; EC 2.7.11.26]
ARM (DAPPUDRAFT_290530): putative transcription coactivator armadillo [K02105]
DAPPUDRAFT_301655: hypothetical protein [K02157]
DAPPUDRAFT_301140: hypothetical protein [K08957; EC 2.7.11.1]
DAPPUDRAFT_321848: hypothetical protein [K26471]
DAPPUDRAFT_324359: hypothetical protein [K23402]
DAPPUDRAFT_309841: hypothetical protein [K26734]
SIR2 (DAPPUDRAFT_290541): putative histone deacetylase silent information regulator protein Sir2 [K11411; EC 2.3.1.286]
DAPPUDRAFT_304733: hypothetical protein [K04496; EC 1.1.1.428]
GRO1 (DAPPUDRAFT_299754): groucho-like protein [K04497]
GRO2 (DAPPUDRAFT_299755): groucho-like protein [K04497]
DAPPUDRAFT_327969: hypothetical protein [K23491]
DAPPUDRAFT_64953: hypothetical protein [K04498; EC 2.3.1.48]
DAPPUDRAFT_308835: hypothetical protein [K04499; EC 5.6.2.4]
DAPPUDRAFT_304115: hypothetical protein [K04501]
DAPPUDRAFT_314805: hypothetical protein [K23605]
DAPPUDRAFT_301643: hypothetical protein [K04427; EC 2.7.11.25]
DAPPUDRAFT_209828: hypothetical protein [K04468; EC 2.7.11.24]
DAPPUDRAFT_306002: hypothetical protein [K04448]
DAPPUDRAFT_46610: cyclin D, copy B-like protein [K10152]
PSN (DAPPUDRAFT_205191): putative protease presenilin [K04505; EC 3.4.23.-]
DAPPUDRAFT_229422: hypothetical protein [K04345; EC 2.7.11.11]
DAPPUDRAFT_319998: hypothetical protein [K04345; EC 2.7.11.11]
DAPPUDRAFT_304089: hypothetical protein [K04506; EC 2.3.2.27]
DAPPUDRAFT_195553: hypothetical protein [K04507]
DAPPUDRAFT_114452: hypothetical protein [K04508]
DAPPUDRAFT_224492: hypothetical protein [K04508]
DAPPUDRAFT_308939: hypothetical protein [K04508]
DAPPUDRAFT_309118: hypothetical protein [K04508]
DAPPUDRAFT_313796: hypothetical protein [K04508]
DAPPUDRAFT_314015: hypothetical protein [K04508]
DAPPUDRAFT_314020: hypothetical protein [K04508]
DAPPUDRAFT_314029: hypothetical protein [K04508]
DAPPUDRAFT_314205: hypothetical protein [K04508]
DAPPUDRAFT_314958: hypothetical protein [K04508]
DAPPUDRAFT_318153: hypothetical protein [K04508]
DAPPUDRAFT_320611: hypothetical protein [K04508]
DAPPUDRAFT_98992: hypothetical protein [K04508]
DAPPUDRAFT_99711: hypothetical protein [K04508]
DAPPUDRAFT_302263: hypothetical protein [K03362]
DAPPUDRAFT_303500: hypothetical protein [K03347]
DAPPUDRAFT_40730: hypothetical protein [K03868; EC 2.3.2.32]
DAPPUDRAFT_60651: hypothetical protein [K03868; EC 2.3.2.32]
DAPPUDRAFT_65504: hypothetical protein [K03868; EC 2.3.2.32]
DAPPUDRAFT_65506: hypothetical protein [K03868; EC 2.3.2.32]
DAPPUDRAFT_65509: hypothetical protein [K03868; EC 2.3.2.32]
DAPPUDRAFT_311854: hypothetical protein [K04600]
DAPPUDRAFT_52448: hypothetical protein [K04510]
DAPPUDRAFT_21094: hypothetical protein [K04511]
DAPPUDRAFT_306800: hypothetical protein [K04512]
DAPPUDRAFT_301996: hypothetical protein [K04513]
DAPPUDRAFT_329851: hypothetical protein [K04513]
DAPPUDRAFT_299952: hypothetical protein [K04392]
DAPPUDRAFT_303838: hypothetical protein [K04392]
DAPPUDRAFT_307551: hypothetical protein [K04392]
DAPPUDRAFT_318272: hypothetical protein [K04392]
DAPPUDRAFT_318274: hypothetical protein [K04392]
DAPPUDRAFT_58641: hypothetical protein [K04392]
DAPPUDRAFT_127867: hypothetical protein [K04440; EC 2.7.11.24]
DAPPUDRAFT_187828: hypothetical protein [K04440; EC 2.7.11.24]
DAPPUDRAFT_10825: hypothetical protein [K05122; EC 2.7.10.1]
DAPPUDRAFT_301267: hypothetical protein [K05122; EC 2.7.10.1]
DAPPUDRAFT_307904: hypothetical protein [K05128; EC 2.7.10.1]
Plcb2 (DAPPUDRAFT_206341): phospholipase C, beta isoform [K05858; EC 3.1.4.11]
Plcb1 (DAPPUDRAFT_226357): phospholipase C, beta isoform [K05858; EC 3.1.4.11]
DAPPUDRAFT_198415: hypothetical protein [K04515; EC 2.7.11.17]
DAPPUDRAFT_312053: hypothetical protein [K04348; EC 3.1.3.16]
DAPPUDRAFT_62512: hypothetical protein [K04348; EC 3.1.3.16]
DAPPUDRAFT_306765: hypothetical protein [K06268]
DAPPUDRAFT_326383: hypothetical protein [K02677; EC 2.7.11.13]

## Compounds on the reference map, across all species
Calcium cation

## Related pathways
Ubiquitin mediated proteolysis; TGF-beta signaling pathway
